One subsystem of AGORA2 Anaeroglobus geminatus F0357, a genome-scale metabolic model of Anaeroglobus geminatus F0357, version 2.01: 9 reactions and 8 genes.

1. Acetyl-CoA:acetoacetyl-CoA transferase, reversible, EC 2.8.3.8
   Acetoacetyl-CoA + Acetate ⇌ Acetoacetate + Acetyl-CoA  (cytosol)
   Genes: unknown gene and HMPREF0080_RS03875
   MetaNetX MNXR340

2. acetoin dehydrogenase complex, EC 2.3.1.190
   (R)-Acetoin + CoA + NAD+ ⇌ Acetaldehyde + Acetyl-CoA + H+ + NADH  (cytosol)
   Genes: unknown gene and HMPREF0080_RS03355 and HMPREF0080_RS03350 and unknown gene
   MetaNetX MNXR9077

3. acyl-CoA dehydrogenase (butanoyl-CoA)
   crotonoyl-CoA(4-) + H+ + NADH → Butanoyl-CoA + NAD+  (cytosol)
   Genes: HMPREF0080_RS05170 or HMPREF0080_RS03845 or HMPREF0080_RS00960

4. Butyryl-CoA:acetate CoA-transferase, EC 2.8.3.8
   Acetate + Butanoyl-CoA → Acetyl-CoA + Butyrate  (cytosol)

5. Conversion of crotonoyl-CoA to butyryl-CoA by Bcd-Etf complex
   crotonoyl-CoA(4-) + Oxidized ferredoxin + 2 H+ + 2 NADH ⇌ Butanoyl-CoA + Reduced ferredoxin + 2 NAD+  (cytosol)

6. Ferredoxin:NAD oxidoreductase, generating a proton motive force, periplasmatic
   Reduced ferredoxin [cytosol] + NAD+ [cytosol] ⇌ Oxidized ferredoxin [cytosol] + H+ [periplasm] + NADH [cytosol]

7. Hydroxymethylglutaryl-CoA lyase, EC 4.1.3.4
   Hydroxymethylglutaryl-CoA → Acetoacetate + Acetyl-CoA  (cytosol)
   Genes: HMPREF0080_RS00670
   MetaNetX MNXR2984

8. acetoacetyl-CoA reductase reversible
   Acetoacetyl-CoA + H+ + NADPH → (S)-3-hydroxybutanoyl-CoA(4-) + NADP+  (cytosol)
   Genes: HMPREF0080_RS04985

9. (S)-3-Hydroxybutanoyl-coa[c] 3-epimerase, EC 5.1.2.3
   (S)-3-hydroxybutanoyl-CoA(4-) ⇌ (R)-3-hydroxybutanoyl-CoA(4-)  (cytosol)
   MetaNetX MNXR6494

Genes: HMPREF0080_RS03875, HMPREF0080_RS05170, HMPREF0080_RS03845, HMPREF0080_RS00960, HMPREF0080_RS03355, HMPREF0080_RS03350, HMPREF0080_RS00670, HMPREF0080_RS04985

Subsystem: Butanoate metabolism